A KEGG organism pathway
Organism: Pseudomonas kribbensis (Prokaryotes > Bacteria > other Gammaproteobacteria > Pseudomonas)
Projected from a reference pathway through KEGG orthologs, so not all of it need apply to this organism.
Only part of this genome's gene assignments is listed here.

Genes:
- DLD99_17530: phosphoesterase [K01114; EC 3.1.4.3]
- ribA (DLD99_25525): GTP cyclohydrolase II [K01497; EC 3.5.4.25]
- DLD99_15480: 3-deoxy-7-phosphoheptulonate synthase [K01626; EC 2.5.1.54]
- DLD99_20050: 3-deoxy-7-phosphoheptulonate synthase class II [K01626; EC 2.5.1.54]
- DLD99_20140: 3-deoxy-7-phosphoheptulonate synthase [K01626; EC 2.5.1.54]
- DLD99_26120: anthranilate synthase component I [K01657; EC 4.1.3.27]
- DLD99_26110: anthranilate/aminodeoxychorismate synthase component II [K01658; EC 4.1.3.27]
- DLD99_21080: AMP-binding protein [K01897; EC 6.2.1.3]
- DLD99_21975: long-chain fatty acid--CoA ligase [K01897; EC 6.2.1.3]
- DLD99_21980: long-chain-fatty-acid--CoA ligase [K01897; EC 6.2.1.3]
- DLD99_09250: ABC transporter permease [K02054]
- DLD99_16375: ABC transporter substrate-binding protein [K02055]
- DLD99_26155: ABC transporter substrate-binding protein [K02055]
- DLD99_22360: preprotein translocase subunit SecA [K03070; EC 7.4.2.8]
- DLD99_01985: protein-export chaperone SecB [K03071]
- DLD99_25950: preprotein translocase subunit SecE [K03073]
- DLD99_04240: preprotein translocase subunit SecG [K03075]
- DLD99_25785: preprotein translocase subunit SecY [K03076]
- DLD99_05455: signal recognition particle protein [K03106; EC 3.6.5.4]
- DLD99_27175: signal recognition particle-docking protein FtsY [K03110]
- DLD99_23455: preprotein translocase subunit YajC [K03210]
- DLD99_29000: membrane protein insertase YidC [K03217]
- DLD99_02920: RNA-binding protein Hfq [K03666]
- DLD99_12700: two-component sensor histidine kinase [K07645; EC 2.7.13.3]
- DLD99_19755: two-component sensor histidine kinase [K07645; EC 2.7.13.3]
- DLD99_07330: hypothetical protein [K09936]
- DLD99_11195: EamA-like transporter family protein [K09936]
- DLD99_18810: hypothetical protein [K09936]
- DLD99_18815: hypothetical protein [K09936]
- ribD (DLD99_25565): bifunctional diaminohydroxyphosphoribosylaminopyrimidine deaminase/5-amino-6-(5-phosphoribosylamino)uracil reductase RibD [K11752; EC 3.5.4.26, 1.1.1.193]
- DLD99_13265: RND transporter [K18139]
- DLD99_03900: efflux RND transporter periplasmic adaptor subunit [K18306]

Name of this pathway: Quorum sensing - Pseudomonas kribbensis
KEGG pathway pke02024
Class: Cellular Processes > Cellular community - prokaryotes
